L-tryptophan degradation via pyruvate pathway in Moellerella wisconsensis ATCC 35017

Class: Amino-acid degradation. Proteins placed by automatic annotation (unreviewed entries).

Sub-pathway: indole and pyruvate from L-tryptophan
Step 1 of 1: tryptophanase (EC 4.1.99.1). Genes: tnaA (M992_2100, A0A0N0Z9M0)
  L-tryptophan + H2O = indole + pyruvate + NH4(+) [RHEA:19553]
